EMBL GEMs Mannheimia succiniciproducens MBEL55E: Tyrosine, Tryptophan, and Phenylalanine Metabolism
Organism: Mannheimia succiniciproducens MBEL55E
19 reactions and 18 genes.
The model file names no subsystems; reactions are grouped by the subsystem or pathway that their identifiers have in BiGG, VMH, KEGG or MetaCyc, so a group may be only a fragment of its pathway.

reaction | equation | compartment | EC | gene rule | PMID
DDPA: 3-deoxy-D-arabino-heptulosonate 7-phosphate synthetase | D-Erythrose 4-phosphate + H2O + Phosphoenolpyruvate -> 2-Dehydro-3-deoxy-D-arabino-heptonate 7-phosphate + Phosphate | cytosol | 2.5.1.54 | WP_011200279.1 or WP_041639750.1 | -
DHQS: 3-dehydroquinate synthase | 2-Dehydro-3-deoxy-D-arabino-heptonate 7-phosphate -> 3-Dehydroquinate + Phosphate | cytosol | 4.2.3.4 | WP_011201126.1 | -
DHQTi: 3-dehydroquinate dehydratase, irreversible | 3-Dehydroquinate -> 3-Dehydroshikimate + H2O | cytosol | 4.2.1.10 | WP_011200955.1 | -
SHK3Dr: Shikimate dehydrogenase | 3-Dehydroshikimate + H+ + NADPH <-> NADP+ + Shikimate | cytosol | 1.1.1.282 | WP_011199316.1 or WP_011201460.1 | -
SHKK: Shikimate kinase | ATP + Shikimate -> ADP + H+ + Shikimate 5-phosphate | cytosol | 2.7.1.71 | WP_011201127.1 | -
PSCVT: 3-phosphoshikimate 1-carboxyvinyltransferase | Phosphoenolpyruvate + Shikimate 5-phosphate <-> 5-O-(1-Carboxyvinyl)-3-phosphoshikimate + Phosphate | cytosol | 2.5.1.19 | WP_011200747.1 | -
CHORS: Chorismate synthase | 5-O-(1-Carboxyvinyl)-3-phosphoshikimate -> Chorismate + Phosphate | cytosol | 4.2.3.5 | WP_011200044.1 | -
ANS: Anthranilate synthase | Chorismate + L-Glutamine -> Anthranilate + L-Glutamate + H+ + Pyruvate | cytosol | 4.1.3.27 | WP_011200323.1 and WP_011200325.1 | -
ANPRT: Anthranilate phosphoribosyltransferase | Anthranilate + 5-Phospho-alpha-D-ribose 1-diphosphate -> Diphosphate + N-(5-Phospho-D-ribosyl)anthranilate | cytosol | 2.4.2.18 | WP_011200325.1 | -
PRAIi: Phosphoribosylanthranilate isomerase (irreversible) | N-(5-Phospho-D-ribosyl)anthranilate -> 1-(2-Carboxyphenylamino)-1-deoxy-D-ribulose 5-phosphate | cytosol | 5.3.1.24 | WP_011200326.1 | -
IGPS: Indole-3-glycerol-phosphate synthase | 1-(2-Carboxyphenylamino)-1-deoxy-D-ribulose 5-phosphate + H+ -> C'-(3-Indolyl)-glycerol 3-phosphate + CO2 + H2O | cytosol | 4.1.1.48 | WP_011200326.1 | -
TRPS1: Tryptophan synthase (indoleglycerol phosphate) | C'-(3-Indolyl)-glycerol 3-phosphate + L-Serine -> Glyceraldehyde 3-phosphate + H2O + L-Tryptophan | cytosol | 4.2.1.20 | WP_011200327.1 and WP_011200328.1 | -
TRPS3: Tryptophan synthase (indoleglycerol phosphate) | C'-(3-Indolyl)-glycerol 3-phosphate -> Glyceraldehyde 3-phosphate + Indole | cytosol | 4.2.1.20 | WP_011200327.1 and WP_011200328.1 | -
TRPS2: Tryptophan synthase (indole) | Indole + L-Serine -> H2O + L-Tryptophan | cytosol | 4.2.1.20 | WP_011200327.1 and WP_011200328.1 | -
PHETA1: Phenylalanine transaminase | 2-Oxoglutarate + L-Phenylalanine <-> L-Glutamate + Phenylpyruvate | cytosol | 2.6.1.9 | WP_011200207.1 or WP_041640217.1 | -
TYRTA: Tyrosine transaminase | 2-Oxoglutarate + L-Tyrosine <-> 3-(4-Hydroxyphenyl)pyruvate + L-Glutamate | cytosol | 2.6.1.1, 2.6.1.5, 2.6.1.57 | WP_011200207.1 or WP_041640217.1 | -
CHORM: Chorismate mutase | Chorismate -> Prephenate | cytosol | 5.4.99.5 | WP_011200277.1 or WP_011200825.1 | -
PPND: Prephenate dehydrogenase | NAD+ + Prephenate -> 3-(4-Hydroxyphenyl)pyruvate + CO2 + NADH | cytosol | 1.3.1.12 | WP_011200277.1 | -
PPNDH: Prephenate dehydratase | H+ + Prephenate -> CO2 + H2O + Phenylpyruvate | cytosol | 4.2.1.91 | WP_011200825.1 | -